Photosystem I in Runella slithyformis DSM 19594

Genome GCF_000218895.1 (Bacteroidota); 1 of 17 orthologous groups present.

- Ycf3, Photosystem I assembly protein Ycf3, contains TPR repeats (COG5713): RUNSL_RS15390 (WP_013928823.1, 617 aa)
Not found in this genome: PsaA (COG5701), PsaB (COG5702), PsaC (COG5703), PsaD (COG5704), PsaE (COG5705), PsaF (COG5706), PsaI (COG5707), PsaJ (COG5708), PsaK (COG5709), PsaL (COG5710), PsaM (COG5711), Ycf4 (COG5712), Ycf37 (COG5714), Ycf33 (COG5715), LHCA5 (COG5743), PsaX (COG5745)
